Organism: Rattus norvegicus (translated from human by orthology)
Evidence: text mining, prediction, high-throughput screens or automatic expansion of pathway diagrams; not curated as such by hand

Text-mined or predicted regulation:
1. Adam17 acts on [this gene product] [Sparser; PMID 19053972, 19934328, 28687744, 29088783]
2. Csk (Tyrosine-protein kinase CSK) acts on [this gene product] [REACH; PMID 25671697, 33224945]
3. Egf acts on [this gene product] [Sparser; PMID 25215581, 26253302]
4. Egfr acts on [this gene product] [NetworKIN, REACH; PMID 17570479, 21170083]
5. A0A0G2K130 acts on [this gene product] [Sparser; PMID 12110144]
6. A0A8I6A5V4 acts on [this gene product] [Sparser; PMID 16326073]
7. A0A8I6AJ02 acts on [this gene product] [BEL-Large-Corpus; PMID 9727009]
8. A6HND0 acts on [this gene product] [Sparser; PMID 28428115]
9. A6I0E7 acts on [this gene product] [REACH; PMID 21674813]
10. Areg (Amphiregulin) acts on [this gene product] [REACH; PMID 26503469]
11. Camk2a acts on [this gene product] [REACH; PMID 33119215]
12. Canx (Calnexin) acts on [this gene product] [Sparser; PMID 10619392]
13. Csnk1d (Casein kinase I isoform delta) acts on [this gene product] [NetworKIN; PMID 17570479]
14. Dusp5 acts on [this gene product] [REACH; PMID 29229953]
15. F7EW79 acts on [this gene product] [REACH; PMID 14690596]
16. Ilk acts on [this gene product] [REACH; PMID 25398317]
17. Nap1l1 acts on [this gene product] [REACH; PMID 28687276]
18. Ngf (Beta-nerve growth factor) acts on [this gene product] [Sparser; PMID 11266466]
19. Pnck (Calcium/calmodulin-dependent protein kinase type 1B) acts on [this gene product] [REACH, Sparser; PMID 30220561]
20. Pnp (Purine nucleoside phosphorylase) acts on [this gene product] [Sparser; PMID 24586486]
21. Ppy (Pancreatic polypeptide prohormone) acts on [this gene product] [Sparser; PMID 24586486]
22. Prkdc acts on [this gene product] [RLIMS-P; PMID 9632806]
23. Rgn (Regucalcin) acts on [this gene product] [Sparser; PMID 25980752]
24. Rps6 (Small ribosomal subunit protein eS6) acts on [this gene product] [REACH, Sparser; PMID 10398585]
25. Spg7 (Mitochondrial inner membrane m-AAA protease component paraplegin) acts on [this gene product] [REACH; PMID 22783258]
26. Tfrc acts on [this gene product] [Sparser; PMID 10619392]
27. A6KC47 induces transcription of [this gene product] [ExTRI, GEREDB, PAZAR, ReMap, DoRothEA confidence B; PMID 19931640, 20371119]
28. Tp53 (Cellular tumor antigen p53) induces transcription of [this gene product] [GEREDB; PMID 10698490, 12700242]
29. A0A0G2JSI8 regulates transcription of [this gene product] [HTRIdb, RegNetwork, TRED, DoRothEA confidence D; PMID 20610535]
30. A0A0G2JTJ9 induces transcription of [this gene product] [ExTRI; PMID 16763620]
31. A6JNM5 induces transcription of [this gene product] [ExTRI; PMID 20378831]
32. Aire induces transcription of [this gene product] [ExTRI; PMID 9761780]
33. Cebpb (CCAAT/enhancer-binding protein beta) represses transcription of [this gene product] [ENCODE-proximal, GEREDB; PMID 19733238]
34. Esr2 induces transcription of [this gene product] [ExTRI; PMID 22723832]
35. Fos (Protein c-Fos) induces transcription of [this gene product] [ExTRI, PAZAR, DoRothEA confidence D; PMID 8700518]
36. Hbp1 induces transcription of [this gene product] [ExTRI; PMID 19158276]
37. Jun (Transcription factor Jun) induces transcription of [this gene product] [ExTRI; PMID 8700518]
38. Klf6 (Krueppel-like factor 6) induces transcription of [this gene product] [ARACNe-GTEx, IntAct, DoRothEA confidence D; PMID 24634218]
39. Kmt2a induces transcription of [this gene product] [ExTRI; PMID 19219072]
40. Kmt2b induces transcription of [this gene product] [ExTRI; PMID 19219072]
41. Myc (Myc proto-oncogene protein) induces transcription of [this gene product] [ENCODE-proximal, ExTRI; PMID 10931834]
42. Nfkb2 induces transcription of [this gene product] [ExTRI; PMID 19219072]
43. Nr4a1 (Nuclear receptor subfamily 4 group A member 1) induces transcription of [this gene product] [ExTRI, GEREDB; PMID 19213954]
44. Smad7 induces transcription of [this gene product] [ExTRI; PMID 14600158]
45. Sp1 (Transcription factor Sp1) induces transcription of [this gene product] [ExTRI, TFactS, TRRD, DoRothEA confidence D; PMID 10454561]
46. Spi1 induces transcription of [this gene product] [ExTRI, PAZAR, DoRothEA confidence D; PMID 17699163]
47. Ssrp1 (FACT complex subunit SSRP1) induces transcription of [this gene product] [ExTRI; PMID 15879558]
48. Tbp induces transcription of [this gene product] [ExTRI; PMID 18204072]
49. Zbtb7a induces transcription of [this gene product] [ExTRI; PMID 23054188]
50. Transcription factors without a cited paper, each regulates transcription of [this gene product]: A0A8I5ZMQ8, Hnf4a [ENCODE-proximal, PAZAR, DoRothEA confidence D]; A6HJ62, Arid3a, Bcl11a, Egr1, Etv4, Maf, Mbd1, Mef2c, Smad5, Stat5b, Zeb1, Zhx2 [ReMap, DoRothEA confidence D]; A6IXY6, Atf3, Batf, Ep300, Esrra, Hnf4g, Jund, Pax5, Rad21, Sin3a, Srebf1, Srebf2, Taf1, Tcf12 [ENCODE-proximal]; E2f4, Esr1, Ets1, Foxa1, Gata2, Gata3, Mitf, Prdm14, Tfap2c [PAZAR, DoRothEA confidence D]; Relb [HOCOMOCO, ReMap, DoRothEA confidence C]; Rxra [ENCODE-proximal, ReMap, DoRothEA confidence D]

Target: A0A8I6ADL6
Identifier: A0A8I6ADL6